Organism: Paenacidovorax caeni. Proteins placed by automatic annotation (unreviewed entries).

Sub-pathway: glutaryl-CoA from L-lysine
Step 6 of 6: dihydrolipoyllysine-residue succinyltransferase (EC 2.3.1.61). Genes: SAMN04489707_101238 (A0A1I7HSL5)
  N(6)-[(R)-dihydrolipoyl]-L-lysyl-[protein] + succinyl-CoA = N(6)-[(R)-S(8)-succinyldihydrolipoyl]-L-lysyl-[protein] + CoA [RHEA:15213]

Pathway: L-lysine degradation via saccharopine pathway (amino-acid degradation) in Paenacidovorax caeni.
